Organism: Ruminiclostridium hungatei. Proteins placed by automatic annotation (unreviewed entries).

Sub-pathway: CoA from (R)-pantothenate
Step 1 of 5: pantothenate kinase (EC 2.7.1.33). Genes: coaX (CLHUN_05480, A0A1V4SQR7)
  (R)-pantothenate + ATP = (R)-4'-phosphopantothenate + ADP + H(+) [RHEA:16373]
Step 4 of 5: pantetheine-phosphate adenylyltransferase (EC 2.7.7.3). Genes: coaD (CLHUN_41440, A0A1V4SE10)
  (R)-4'-phosphopantetheine + ATP + H(+) = 3'-dephospho-CoA + diphosphate [RHEA:19801]
Step 5 of 5: dephospho-CoA kinase (EC 2.7.1.24). Genes: coaE (CLHUN_16110, A0A1V4SN03)
  3'-dephospho-CoA + ATP = ADP + CoA + H(+) [RHEA:18245]

Pathway: coenzyme A biosynthesis (cofactor biosynthesis) in Ruminiclostridium hungatei.
